Organism: Streptomonospora nanhaiensis. Proteins placed by automatic annotation (unreviewed entries).

Sub-pathway: L-histidine from 5-phospho-alpha-D-ribose 1-diphosphate
Step 1 of 9: ATP phosphoribosyltransferase (EC 2.4.2.17). Genes: hisG (HNR12_003078, A0A853BQM7)
  1-(5-phospho-beta-D-ribosyl)-ATP + diphosphate = 5-phospho-alpha-D-ribose 1-diphosphate + ATP [RHEA:18473]
Step 2 of 9: phosphoribosyl-ATP diphosphatase (EC 3.6.1.31). Genes: hisE (HNR12_003079, A0A853BQZ8)
  1-(5-phospho-beta-D-ribosyl)-ATP + H2O = 1-(5-phospho-beta-D-ribosyl)-5'-AMP + diphosphate + H(+) [RHEA:22828]
Step 3 of 9: phosphoribosyl-AMP cyclohydrolase (EC 3.5.4.19); phosphoribosyl-ATP diphosphatase (EC 3.6.1.31). Genes: hisI (HNR12_001071, A0A853BJB0)
  1-(5-phospho-beta-D-ribosyl)-5'-AMP + H2O = 1-(5-phospho-beta-D-ribosyl)-5-[(5-phospho-beta-D-ribosylamino)methylideneamino]imidazole-4-carboxamide [RHEA:20049]
  1-(5-phospho-beta-D-ribosyl)-ATP + H2O = 1-(5-phospho-beta-D-ribosyl)-5'-AMP + diphosphate + H(+) [RHEA:22828]
Step 4 of 9: 1-(5-phosphoribosyl)-5-[(5-phosphoribosylamino)methylideneamino]imidazole-4-carboxamide isomerase (EC 5.3.1.16). Genes: hisA (HNR12_001076, A0A853BHE4)
  1-(5-phospho-beta-D-ribosyl)-5-[(5-phospho-beta-D-ribosylamino)methylideneamino]imidazole-4-carboxamide = 5-[(5-phospho-1-deoxy-D-ribulos-1-ylimino)methylamino]-1-(5-phospho-beta-D-ribosyl)imidazole-4-carboxamide [RHEA:15469]
Step 5 of 9: imidazole glycerol-phosphate synthase (EC 4.3.2.10). Genes: hisF (HNR12_001075, A0A853BH42)
  5-[(5-phospho-1-deoxy-D-ribulos-1-ylimino)methylamino]-1-(5-phospho-beta-D-ribosyl)imidazole-4-carboxamide + L-glutamine = D-erythro-1-(imidazol-4-yl)glycerol 3-phosphate + 5-amino-1-(5-phospho-beta-D-ribosyl)imidazole-4-carboxamide + L-glutamate + H(+) [RHEA:24793]
Step 5 of 9: imidazole glycerol-phosphate synthase (EC 4.3.2.10); glutaminase (EC 3.5.1.2). Genes: hisH (HNR12_001077, A0A853BIF4)
  5-[(5-phospho-1-deoxy-D-ribulos-1-ylimino)methylamino]-1-(5-phospho-beta-D-ribosyl)imidazole-4-carboxamide + L-glutamine = D-erythro-1-(imidazol-4-yl)glycerol 3-phosphate + 5-amino-1-(5-phospho-beta-D-ribosyl)imidazole-4-carboxamide + L-glutamate + H(+) [RHEA:24793]
  L-glutamine + H2O = L-glutamate + NH4(+) [RHEA:15889]
Step 6 of 9: imidazoleglycerol-phosphate dehydratase (EC 4.2.1.19). Genes: hisB (HNR12_001079, A0A853BJR2)
  D-erythro-1-(imidazol-4-yl)glycerol 3-phosphate = 3-(imidazol-4-yl)-2-oxopropyl phosphate + H2O [RHEA:11040]
Step 7 of 9: histidinol-phosphate transaminase (EC 2.6.1.9). Genes: hisC (HNR12_001080, A0A853BHM3)
  L-histidinol phosphate + 2-oxoglutarate = 3-(imidazol-4-yl)-2-oxopropyl phosphate + L-glutamate [RHEA:23744]
Step 8 of 9: histidinol-phosphatase (EC 3.1.3.15). Genes: HNR12_004219 (A0A853BUN3)
  L-histidinol phosphate + H2O = L-histidinol + phosphate [RHEA:14465]
Step 9 of 9: histidinol dehydrogenase (EC 1.1.1.23). Genes: hisD (HNR12_001081, A0A853BJC4)
  L-histidinol + 2 NAD(+) + H2O = L-histidine + 2 NADH + 3 H(+) [RHEA:20641]

Pathway: L-histidine biosynthesis (amino-acid biosynthesis) in Streptomonospora nanhaiensis.
